Spermidine biosynthesis in Actinomadura rudentiformis

Class: Amine and polyamine biosynthesis. Proteins placed by automatic annotation (unreviewed entries).

Sub-pathway: spermidine from putrescine
Step 1 of 1: spermidine synthase (EC 2.5.1.16). Genes: speE (F8566_42145, A0A6H9YGV6)
  S-adenosyl 3-(methylsulfanyl)propylamine + putrescine = S-methyl-5'-thioadenosine + spermidine + H(+) [RHEA:12721]
